Organism: Mus musculus (translated from human by orthology)

Regulation collected from pathway and interaction resources:
- Binding partners, no direction known: [this gene product] [DIP, HINT, HPRD; PMID 20637416, 15522782, 16115876, 2197275, 30126533, 30129683, 31056398, 35905743, 36376309, 36586405, 37352796, 37923710]; Clpx [BioGRID, HINT, HPRD; PMID 11923310, 16115876, 27389535]

Target: Clpp
Identifier: O88696
Protein name: ATP-dependent Clp protease proteolytic subunit, mitochondrial